Pathway: Methane metabolism - Acetobacterium malicum subsp. dehalogenans
KEGG pathway amaj00680
Organism: Acetobacterium malicum subsp. dehalogenans (Prokaryotes > Bacteria > Clostridia > Acetobacterium)
Projected from a reference pathway through KEGG orthologs, so not all of it need apply to this organism.
Only part of this genome's gene assignments is listed here.
Class: Metabolism > Energy metabolism

[Reactions]
- Glycine => L-Serine. 5,10-Methylenetetrahydrofolate + Glycine + H2O <=> Tetrahydrofolate + L-Serine (R00945, EC 2.1.2.1). Catalysed by glycine hydroxymethyltransferase: glyA (ACIUZZ_13555).
- 2-Phospho-D-glycerate <=> Phosphoenolpyruvate. 2-Phospho-D-glycerate <=> Phosphoenolpyruvate + H2O (R00658, EC 4.2.1.11). Catalysed by enolase 1/2/3: eno (ACIUZZ_16940).
- Acetyl-CoA => 5-Methyl-5,6,7,8-tetrahydromethanopterin. Acetyl-CoA + 5,6,7,8-Tetrahydromethanopterin <=> CoA + 5-Methyl-5,6,7,8-tetrahydromethanopterin + CO (R09096). Catalysed by acetyl-CoA decarbonylase/synthase, CODH/ACS complex subunit delta: acsD (ACIUZZ_15225); acetyl-CoA decarbonylase/synthase, CODH/ACS complex subunit gamma: acsC (ACIUZZ_15220).
- 3-Phosphonooxypyruvate => O-Phospho-L-serine. O-Phospho-L-serine + 2-Oxoglutarate <=> 3-Phosphonooxypyruvate + L-Glutamate (R04173, EC 2.6.1.52). Catalysed by phosphoserine aminotransferase: serC (ACIUZZ_03800).
- Methanol => 2-(Methylthio)ethanesulfonate. Methanol + Coenzyme M <=> 2-(Methylthio)ethanesulfonate + H2O (R09098, EC 2.1.1.246). Catalysed by [methyl-Co(III) methanol/glycine betaine-specific corrinoid protein]:coenzyme M methyltransferase: ACIUZZ_03960.
- CO2 <=> CO. CO + H2O + 2 Oxidized ferredoxin <=> CO2 + 2 Reduced ferredoxin + 2 H+ (R07157, EC 1.2.7.4). Catalysed by anaerobic carbon-monoxide dehydrogenase catalytic subunit: cooS (ACIUZZ_09005), cooS (ACIUZZ_15210).
- CO => Acetyl-CoA. Acetyl-CoA + Tetrahydrosarcinapterin <=> CoA + 5-Methyl-H4SPT + CO (R10219). Catalysed by acetyl-CoA decarbonylase/synthase, CODH/ACS complex subunit delta: acsD; acetyl-CoA decarbonylase/synthase, CODH/ACS complex subunit gamma: acsC.
- L-Serine => 5,10-Methylenetetrahydromethanopterin. L-Serine + 5,6,7,8-Tetrahydromethanopterin <=> 5,10-Methylenetetrahydromethanopterin + Glycine + H2O (R09099, EC 2.1.2.1). Catalysed by glycine hydroxymethyltransferase: glyA.
- 2-Phospho-D-glycerate <=> 3-Phospho-D-glycerate (R01518, EC 5.4.2.12). Catalysed by 2,3-bisphosphoglycerate-independent phosphoglycerate mutase: gpmI (ACIUZZ_05955).
- Coenzyme F420 => Coenzyme F420-3. ATP + Coenzyme F420 + L-Glutamate <=> ADP + Coenzyme F420-3 + Orthophosphate (R09401, EC 6.3.2.32). Catalysed by gamma-F420-2:alpha-L-glutamate ligase: ACIUZZ_04905.
